L-homocysteine biosynthesis in Acidianus sulfidivorans JP7

Class: Amino-acid biosynthesis. Proteins placed by automatic annotation (unreviewed entries).

Sub-pathway: L-homocysteine from S-adenosyl-L-homocysteine
Step 1 of 1: adenosylhomocysteinase (EC 3.13.2.1). Genes: ahcY (DFR86_07210, A0A2U9IMV1)
  S-adenosyl-L-homocysteine + H2O = L-homocysteine + adenosine [RHEA:21708]
